EMBL GEMs Pyrinomonas methylaliphatogenes type strain K22: Mannan Metabolism
Organism: Pyrinomonas methylaliphatogenes type strain K22
3 reactions and 1 gene.
The model file names no subsystems; reactions are grouped by the subsystem or pathway that their identifiers have in BiGG, VMH, KEGG or MetaCyc, so a group may be only a fragment of its pathway.

- H2O + Mannotetraose -> D-Mannose + Mannotriose (beta-1,4) in the cytosol. Mannase, encoded by WP_083437941.1.
- H2O + Mannotriose (beta-1,4) -> D-Mannose + Mannobiose (beta-1,4) in the cytosol. Mannase, encoded by WP_083437941.1.
- H2O + Mannobiose (beta-1,4) -> 2 D-Mannose in the cytosol. Mannase, encoded by WP_083437941.1.